Fatty Acid Degradation in Actinomyces oricola
Subsystem of 206043.3 (emmamglass/ProbioticsAndWomensHealth), a genome-scale metabolic model of Actinomyces oricola. It holds 3 reactions and 5 genes.
The model file names no subsystems; reactions are grouped by the subsystem or pathway that their identifiers have in BiGG, VMH, KEGG or MetaCyc, so a group may be only a fragment of its pathway.
Identifiers like blo:BL1090 are KEGG genes, often of other species, which seem to stand in for this genome's matching genes.

reaction | equation | compartment | EC | gene rule | PMID
primary_alcohol:NAD+ oxidoreductase | 1-Alcohol + NAD <-> RCHO + NADH + H+ | cytosol | 1.1.1.1, 1.1.1.71 | blo:BL1090 or efd:EFD32_0104 or lpj:JDM1_0090 | -
Butanoyl-CoA:oxygen 2-oxidoreductase | Butyryl-CoA + FAD <-> Crotonyl-CoA + FADH2 | cytosol | 1.3.3.6, 1.3.8.1, 1.3.99.- | fnu:FN1424 | -
Probable Enoyl-Coa Hydratase/Isomerase | H2O + Crotonyl-CoA <-> (S)-3-Hydroxybutyryl-CoA | cytosol | 4.2.1.-, 4.2.1.17, 4.2.1.55 | dex:HWD60_13890 | -

Genes: blo:BL1090, efd:EFD32_0104, lpj:JDM1_0090, fnu:FN1424, dex:HWD60_13890